Gut microbiome atlas model msp_0889: Reactions with no subsystem (part 2 of 2)
Organism: unclassified Phascolarctobacterium (metagenomic species pangenome msp_0889)
394 reactions.

- H2O + S-Ribosylhomocysteine → D-Ribose + Homocysteine in the cytosol. S-(5-deoxy-D-ribos-5-yl)-L-homocysteine homocysteine-lyase (EC 4.4.1.21), no gene assigned.
- Citrate ⇌ Isocitrate in the cytosol. citrate hydro-lyase (EC 4.2.1.3), no gene assigned.
- H2O + N-Acetyl-O-acetylneuraminate → Acetate + H+ + Neu5Ac in the cytosol. N-Acyl-O-acetylneuraminate O-acetylesterase (EC 3.1.1.53), no gene assigned.
- Succinyl-CoA + Meglutol ⇌ Succinate + HMG-CoA in the cytosol. succinyl-CoA:3-hydroxy-3-methylglutarate CoA-transferase (EC 2.8.3.13), no gene assigned.
- Succinate + Cystathionine ⇌ L-Cysteine + O-Succinyl-L-homoserine in the cytosol. O-Succinyl-L-homoserine succinate-lyase (adding cysteine) (EC 2.5.1.48, 4.2.99.9), no gene assigned.
- H2O + Pyrimidine 5'-nucleotide → 3 H+ + ribose-5-phosphate + Pyrimidine in the cytosol. Pyrimidine-5'-nucleotide phosphoribo(deoxyribo)hydrolase (EC 3.2.2.10), no gene assigned.
- Phosphate + H+ + Nebularine ⇌ Purine + Ribose 1-phosphate in the cytosol. Purine nucleoside:orthophosphate ribosyltransferase (EC 2.4.2.1), no gene assigned.
- NADPH + H+ + 5-Dehydroshikimate → NADP + Shikimate in the cytosol. Shikimate:NADP+ 5-oxidoreductase (EC 1.1.1.25), no gene assigned.
- H2O + Allantoin → H+ + Allantoate in the cytosol. Allantoin amidohydrolase (EC 3.5.2.5), no gene assigned.
- 2 H2O + 2 H+ + Allantoate → CO2 + 2 NH3 + Ureidoglycolate in the cytosol. allantoate amidohydrolase (EC 3.5.3.9), no gene assigned.
- H2O + NAD + 2-Propyn-1-al → NADH + 2 H+ + Propynoate in the cytosol. 2-Propyn-1-al:NAD+ oxidoreductase (EC 1.2.1.3), no gene assigned.
- dTDPglucose ⇌ dTDP-galactose in the cytosol. dTDPglucose 4-epimerase (EC 5.1.3.2), no gene assigned.
- 2-Oxo-3-hydroxyisovalerate → ALCTT in the cytosol. 2-Acetolactate methylmutase (EC 5.4.99.3, 1.1.1.86), no gene assigned.
- H2O + 3'-Ribonucleotide → Phosphate + H+ + Ribonucleoside in the cytosol. 3'-Ribonucleotide phosphohydrolase (EC 3.1.3.6), no gene assigned.
- H2O + 2',3'-Cyclic nucleotide → Nucleoside 3'-phosphate in the cytosol. Nucleoside-2',3'-cyclic-phosphate 3'-nucleotidohydrolase (EC 3.1.4.16), no gene assigned.
- NAD + (S,S)-2,3-Butanediol ⇌ NADH + H+ + (S)-Acetoin in the cytosol. (S,S)-Butane-2,3-diol:NAD+ oxidoreductase (EC 1.1.1.76), no gene assigned.
- H2O + Globoside → N-Acetyl-D-chondrosamine + Trihexosylceramide in the cytosol. Trihexosylceramide N-acetylhexosaminohydrolase (EC 3.2.1.52), no gene assigned.
- 3-Phospho-D-erythronate ⇌ H2O + Phosphoenol-4-deoxy-3-tetrulosonate in the cytosol. 3-Phospho-D-erythronate hydro-lyase (EC 4.2.1.11), no gene assigned.
- NADP + Phosphate + L-Glutamate1-semialdehyde ⇌ NADPH + L-Glutamyl 1-phosphate in the cytosol. (S)-4-Amino-5-oxopentanoate:NADP+ 5-oxidoreductase (EC 1.2.1.41), no gene assigned.
- H2O + Glycoprotein N-acetyl-D-glucosaminyl-phospho-D-mannose → N-Acetyl-D-glucosamine + Glycoprotein phospho-D-mannose in the cytosol. Glycoprotein-N-acetyl-D-glucosaminyl-phospho-D-mannose (EC 3.1.4.45), no gene assigned.
- H2O + 1-Alkenylglycerophosphocholine → H+ + Glycerophosphocholine + Alkenate in the cytosol. 1-(1-Alkenyl)-sn-glycero-3-phosphocholine acylhydrolase (EC 3.1.1.5), no gene assigned.
- H2O + ATP + Selenomethionine ⇌ Phosphate + PPi + Se-Adenosylselenomethionine in the cytosol. ATP:L-methione S-adenosyltransferase (EC 2.5.1.6), no gene assigned.
- NAD + 5beta-Cholestane-3alpha,7alpha,26-triol ⇌ NADH + H+ + 3alpha,7alpha-Dihydroxy-5beta-cholestan-26-al in the cytosol. rxn03282 (EC 1.1.1.1), no gene assigned.
- H2O + NAD + 3alpha,7alpha-Dihydroxy-5beta-cholestan-26-al → NADH + 2 H+ + 3alpha,7alpha-Dihydroxy-5beta-cholestanate in the cytosol. 3alpha,7alpha-Dihydroxy-5beta-cholestan-26-al:NAD+ oxidoreductase (EC 1.2.1.3), no gene assigned.
- H2O + Se-Adenosylselenohomocysteine ⇌ Adenosine + Selenohomocysteine in the cytosol. Se-Adenosylselenohomocysteine hydrolase (EC 3.3.1.1), no gene assigned.
- ATP + NH3 + Undecaprenyl-diphospho-N-acetylmuramoyl--N-acetylglucosamine-L-ala-D-glu-meso-2-6-diaminopimeloyl-D-ala-D-ala → ADP + Phosphate + H+ + Undecaprenyl-diphospho-N-acetylmuramoyl-(N-acetylglucosamine)-L-alanyl-D-glutaminyl-meso-2,6-diaminopimeloyl-D-alanyl-D-alanine in the cytosol. Undecaprenyl-diphospho-N-acetylmuramoyl-(N-acetylglucosamine)- (EC 6.3.1.2), no gene assigned.
- H2O + GQ1 → Neu5Ac + GT1b in the cytosol. Acylneuraminyl hydrolase (EC 3.2.1.18), no gene assigned.
- H2O + GT1b → Neu5Ac + GD1b in the cytosol. rxn03467 (EC 3.2.1.18), no gene assigned.
- trans-3-Chloro-2-propene-1-ol → 2 H+ + 3-Chloroallyl aldehyde in the cytosol. rxn03548 (EC 1.1.1.1), no gene assigned.
- H2O + 3-Chloroallyl aldehyde → 3 H+ + cis-3-Chloroacrylic acid in the cytosol. ADPglucose:sn-glycerol-3-phosphate 2-beta-D-glucosyltransferase (EC 1.2.1.3), no gene assigned.
- cis-3-Chloro-2-propene-1-ol → 2 H+ + 3-Chloroallyl aldehyde in the cytosol. rxn03549 (EC 1.1.1.1), no gene assigned.
- Isopentenyldiphosphate + all trans Decaprenyl diphosphate → PPi + Bactoprenyl diphosphate in the cytosol. di-trans,poly-cis-decaprenyl-diphosphate:isopentenyl-diphosphate (EC 2.5.1.31), no gene assigned.
- Undecaprenyl-diphospho-N-acetylmuramoyl--N-acetylglucosamine-L-ala-D-glu-meso-2-6-diaminopimeloyl-D-ala-D-ala + two linked disacharide pentapeptide murein units (uncrosslinked, middle of chain) ⇌ Bactoprenyl diphosphate + three linked disacharide pentapeptide murein units (uncrosslinked, middle of chain) in the cytosol. murein polymerizing transglycosylase 2 (three linked units), no gene assigned.
- three linked disacharide pentapeptide murein units (uncrosslinked, middle of chain) ⇌ 2 D-Alanine + three disacharide linked murein units (pentapeptide crosslinked tetrapeptide (A2pm->D-ala) tetrapeptide corsslinked tetrapeptide (A2pm->D-ala)) (middle of chain) in the cytosol. murein crosslinking transpeptidase 1A:(A2pm->D-ala) (periplasm), no gene assigned.
- H2O + two disacharide linked murein units, pentapeptide crosslinked tetrapeptide (A2pm->D-ala) (middle of chain) ⇌ D-Alanine + two disacharide linked murein units, tetrapeptide corsslinked tetrapeptide (A2pm->D-ala) (middle of chain) in the cytosol. murein D,D-carboxypeptidase (murein5px4p) (periplasm) (EC 3.4.16.4), no gene assigned.
- H2O + three disacharide linked murein units (pentapeptide crosslinked tetrapeptide (A2pm->D-ala) tetrapeptide corsslinked tetrapeptide (A2pm->D-ala)) (middle of chain) ⇌ D-Alanine + three disacharide linked murein units (tetrapeptide crosslinked tetrapeptide (A2pm->D-ala) & tetrapeptide corsslinked tetrapeptide (A2pm->D-ala)) (middle of chain) in the cytosol. murein D,D-carboxypeptidase (murein5px4px4p) (periplasm) (EC 3.4.16.4), no gene assigned.
- H2O + two linked disacharide pentapeptide murein units (uncrosslinked, middle of chain) ⇌ D-Alanine + two linked disacharide pentapeptide and tetrapeptide murein units (uncrosslinked, middle of chain) in the cytosol. murein D,D-carboxypeptidase (murein5p5p) (periplasm) (EC 3.4.16.4), no gene assigned.
- H2O + two linked disacharide pentapeptide and tetrapeptide murein units (uncrosslinked, middle of chain) ⇌ D-Alanine + two linked disacharide tetrapeptide murein units (uncrosslinked, middle of chain) in the cytosol. murein D,D-carboxypeptidase (murein5p4p) (periplasm) (EC 3.4.16.4), no gene assigned.
- H2O + two linked disacharide pentapeptide and tripeptide murein units (uncrosslinked, middle of chain) ⇌ D-Alanine + two linked disacharide tetrapeptide and tripeptide murein units (uncrosslinked, middle of chain) in the cytosol. murein D,D-carboxypeptidase (murein5p3p) (periplasm) (EC 3.4.16.4), no gene assigned.
- H2O + two linked disacharide tetrapeptide murein units (uncrosslinked, middle of chain) ⇌ D-Alanine + two linked disacharide tetrapeptide and tripeptide murein units (uncrosslinked, middle of chain) in the cytosol. murein L,D-carboxypeptidase (murein4p4p) (periplasm) (EC 3.4.17.13), no gene assigned.
- H2O + two linked disacharide tetrapeptide and tripeptide murein units (uncrosslinked, middle of chain) ⇌ D-Alanine + two linked disacharide tripeptide murein units (uncrosslinked, middle of chain) in the cytosol. murein L,D-carboxypeptidase (murein4p3p) (periplasm) (EC 3.4.17.13), no gene assigned.
- H2O + two disacharide linked murein units, pentapeptide crosslinked tetrapeptide (A2pm->D-ala) (middle of chain) ⇌ two linked disacharide pentapeptide and tetrapeptide murein units (uncrosslinked, middle of chain) in the cytosol. murein D,D-endopeptidase (murein5px4p) (periplasm), no gene assigned.
- H2O + 5'-Ribonucleotide → Phosphate + H+ + Ribonucleoside in the cytosol. 5'-ribonucleotide phosphohydrolase (EC 3.1.3.5), no gene assigned.
- H2O2 + 2 Cl- + 2 RH ⇌ 2 H2O + 2 RCl in the cytosol. Chloride:hydrogen-peroxide oxidoreductase (EC 1.11.1.10), no gene assigned.
- H2O2 + Cl- + RH ⇌ 2 H2O + RCl in the cytosol. chloride:hydrogen-peroxide oxidoreductase (EC 1.11.1.10), no gene assigned.
- H2O + NAD + RCHO → NADH + Carboxylic acid + 2 H+ in the cytosol. Aldehyde:NAD+ oxidoreductase (EC 1.2.1.3), no gene assigned.
- H2O + 3-Acylpyruvate → Pyruvate + Carboxylic acid + H+ in the cytosol. 3-Acylpyruvate acylhydrolase (EC 3.7.1.5), no gene assigned.
- NADH + H+ + Ketone → NAD + Secondary alcohol in the cytosol. Secondary_alcohol:NAD+ oxidoreductase (EC 1.1.1.1), no gene assigned.
- NADPH + H+ + RCHO → NADP + 1-Alcohol in the cytosol. primary_alcohol:NADP+ oxidoreductase (EC 1.1.1.2, 1.1.1.71), no gene assigned.
- H2O + Phosphate monoester → Phosphate + Alcohol + H+ in the cytosol. Orthophosphoric-monoester phosphohydrolase (alkaline optimum) (EC 3.1.3.1, 3.1.3.2), no gene assigned.
- H2O + Carboxylic ester → Carboxylic acid + Alcohol + H+ in the cytosol. Carboxylic-ester hydrolase (EC 3.1.1.1), no gene assigned.
- 2 S-Adenosyl-L-methionine + S + Dethiobiotin → 2 L-Methionine + BIOT + 2 5'-Deoxyadenosine in the cytosol. Dethiobiotin:sulfur sulfurtransferase (EC 2.8.1.6), no gene assigned.
- S-Adenosyl-L-methionine + Dihydroflavodoxin + [Formate C-acetyltransferase]-glycine ⇌ L-Methionine + 5'-Deoxyadenosine + Flavodoxin semiquinone + [Formate C-acetyltransferase]-glycin-2-yl radical in the cytosol. Formate acetyltransferase-glycine (EC 1.97.1.4), no gene assigned.
- H2O + L-Methionine + trdox ⇌ trdrd + L-Methionine (S)-S-oxide in the cytosol. L-methionine:thioredoxin-disulfide S-oxidoreductase (EC 1.8.4.11, 1.8.4.13), no gene assigned.
- H2S2O3 + O-Acetyl-L-serine + trdrd → Acetate + Sulfite + L-Cysteine + trdox in the cytosol. cysteine synthase (Thiosulfate) (EC 4.2.99.8, 2.5.1.47, 2.5.1.49), no gene assigned.
- H2O + trdox + Peptide-L-methionine ⇌ trdrd + Peptide-L-methionine (S)-S-oxide in the cytosol. peptide-L-methionine:thioredoxin-disulfide S-oxidoreductase (EC 1.8.4.11), no gene assigned.
- trdrd + Ribonucleoside diphosphate → H2O + 2'-Deoxyribonucleoside diphosphate + trdox in the cytosol. 2'-Deoxyribonucleoside diphosphate:oxidized-thioredoxin (EC 1.17.4.1), no gene assigned.
- Ribonucleoside triphosphate + trdrd → H2O + 2'-Deoxyribonucleoside triphosphate + trdox in the cytosol. 2'-Deoxyribonucleoside triphosphate:oxydized-thioredoxin (EC 1.17.4.2), no gene assigned.
- 2 H2O + Lecithin → 2 Carboxylic acid + 2 H+ + Glycerophosphocholine in the cytosol. 2-Lysophosphatidylcholine acylhydrolase (EC 3.1.1.5), no gene assigned.
- H2O + Lecithin → Carboxylic acid + H+ + 3-Lysolecithin in the cytosol. Phosphatidylcholine 1-acylhydrolase (EC 3.1.1.32), no gene assigned.
- H2O + 3-Lysolecithin → Carboxylic acid + H+ + Glycerophosphocholine in the cytosol. 2-Acyl-sn-glycero-3-phosphocholine acylhydrolase (EC 3.1.1.5), no gene assigned.
- O2 + (S)-2-Hydroxyacid → H2O2 + 2-Oxo acid in the cytosol. (S)-2-Hydroxy-acid:oxygen 2-oxidoreductase (EC 1.1.3.15), no gene assigned.
- NADH + H+ + trans-2,3-Dehydroacyl-[acyl-carrier protein] → NAD + Acyl-[acyl-carrier protein] in the cytosol. acyl-[acyl-carrier-protein]:NAD+ oxidoreductase (EC 1.3.1.9), no gene assigned.
- NADH + H+ + Q → NAD + QH2 in the cytosol. NADH:ubiquinone oxidoreductase (EC 1.6.5.3), no gene assigned.
- H2O + Protein tyrosine phosphate → Phosphate + H+ + Protein tyrosine in the cytosol. Protein-tyrosine-phosphate phosphohydrolase (EC 3.1.3.48), no gene assigned.
- S-Adenosyl-L-methionine + DNA adenine → S-Adenosyl-homocysteine + H+ + DNA 6-methylaminopurine in the cytosol. rxn06285 (EC 2.1.1.72), no gene assigned.
- tRNA uridine → tRNA pseudouridine in the cytosol. tRNA-uridine uracilmutase (EC 5.4.99.12), no gene assigned.
- H2O + alpha-L-Fucoside → Alcohol + L-Fucose in the cytosol. alpha-L-fucoside fucohydrolase (EC 3.2.1.51), no gene assigned.
- (R)-3-Hydroxyacyl-CoA ⇌ H2O + cis-2,3-Dehydroacyl-CoA in the cytosol. (3R)-3-Hydroxyacyl-CoA hydro-lyase (EC 4.2.1.17), no gene assigned.
- H2O + GM3 → Neu5Ac + LacCer in the cytosol. rxn06394 (EC 3.2.1.18), no gene assigned.
- Base Q + tRNA guanine → H+ + Guanine + tRNA queuine in the cytosol. tRNA-guanine:queuine tRNA-ribosyltransferase (EC 2.4.2.29), no gene assigned.
- H2O + Monoamide of a dicarboxylic acid → NH3 + Dicarboxylate in the cytosol. Monoamide of a dicarboxylic acid amidohydrolase (EC 3.5.1.3), no gene assigned.
- NAD + Protein dithiol → NADH + H+ + Protein disulfide in the cytosol. NADH:protein-disulfide oxidoreductase (EC 1.8.1.8), no gene assigned.
- NADP + Protein dithiol ⇌ NADPH + H+ + Protein disulfide in the cytosol. NADPH:protein-disulfide oxidoreductase (EC 1.8.1.8), no gene assigned.
- H2O + S-(2-Hydroxyacyl)glutathione → GSH + 2-Hydroxy carboxylate in the cytosol. S-(2-Hydroxyacyl)glutathione hydrolase (EC 3.1.2.6), no gene assigned.
- 2 GSH + 2 H+ + Arsenate ⇌ H2O + Oxidized glutathione + Arsenite in the cytosol. arsenate reductase (EC 1.20.4.1), no gene assigned.
- H+ + Amino acid + (5-L-Glutamyl)-peptide ⇌ Peptide + 5-L-Glutamyl amino acid in the cytosol. (5-Glutamyl)-peptide:amino-acid 5-glutamyltransferase (EC 2.3.2.2), no gene assigned.
- H+ + Se-Methylselenocysteine + (5-L-Glutamyl)-peptide ⇌ 5-L-Glutamyl-Se-methylselenocysteine + Peptide in the cytosol. (5-Glutamyl)-peptide:amino-acid 5-glutamyltransferase (EC 2.3.2.2), no gene assigned.
- H2O + N-Substituted aminoacyl-tRNA → H+ + tRNA + N-Substituted amino acid in the cytosol. Aminoacyl-tRNA aminoacylhydrolase (EC 3.1.1.29), no gene assigned.
- H2O + GM2 → Neu5Ac + GA2 in the cytosol. rxn06752 (EC 3.2.1.18), no gene assigned.
- H2O + GA2 → N-Acetyl-D-chondrosamine + LacCer in the cytosol. beta-D-Galactosyl-1,4-beta-D-glucosylceramide (EC 3.2.1.52), no gene assigned.
- H2O + GD1a → Neu5Ac + GM1 in the cytosol. rxn06760 (EC 3.2.1.18), no gene assigned.
- cis-3-Chloro-2-propene-1-ol → 2 H+ + cis-3-Chloroallyl aldehyde in the cytosol. rxn06889 (EC 1.1.1.1), no gene assigned.
- H2O + Formyl-L-methionyl peptide ⇌ Formate + H+ + Methionyl peptide in the cytosol. Formyl-L-methionyl peptide amidohydrolase (EC 3.5.1.88), no gene assigned.
- 2 H+ + O2- + Reduced rubredoxin ⇌ H2O2 + Oxidized rubredoxin in the cytosol. rubredoxin:superoxide oxidoreductase (EC 1.15.1.2), no gene assigned.
- H2O + Amide → NH3 + Carboxylic acid in the cytosol. rxn07056 (EC 3.5.1.1, 3.5.1.2, 3.5.1.3, 3.5.1.4, 3.5.1.5, 3.5.1.6, 3.5.1.12, 3.5.1.19, 3.5.1.20, 3.5.1.29, 3.5.1.30, 3.5.1.35, 3.5.1.38, 3.5.1.42, 3.5.1.43, 3.5.1.44), no gene assigned.
- NH3 + Amide → H2O + H+ + Amidines in the cytosol. rxn07059 (EC 3.5.3.5, 3.5.3.6, 3.5.3.9, 3.5.3.12, 3.5.3.13), no gene assigned.
- NADPH + H+ + 3-oxo-cis-dodec-5-enoyl-[acyl-carrier protein] → NADP + (R)-3-hydroxy-cis-dodec-5-enoyl-[acyl-carrier protein] in the cytosol. 3-oxoacyl-[acyl-carrier-protein] reductase (n-C12:1) (EC 1.1.1.100), no gene assigned.
- NADPH + H+ + 3-oxo-cis-myristol-7-eoyl-[acyl-carrier protein] → NADP + (R)-3-hydroxy-cis-myristol-7-eoyl-[acyl-carrier protein] in the cytosol. 3-oxoacyl-[acyl-carrier-protein] reductase (n-C14:1) (EC 1.1.1.100), no gene assigned.
- NADPH + H+ + 3-oxo-cis-palm-9-eoyl-[acyl-carrier protein] → NADP + (R)-3-hydroxy-cis-palm-9-eoyl-[acyl-carrier protein] in the cytosol. 3-oxoacyl-[acyl-carrier-protein] reductase (n-C16:1) (EC 1.1.1.100), no gene assigned.
- NADPH + H+ + 3-Oxooctadecanoyl-[acyl-carrier protein] → NADP + R-3-Hydroxyoctadecanoyl-acyl-carrierprotein- in the cytosol. 3-oxoacyl-[acyl-carrier-protein] reductase (n-C18:0) (EC 1.1.1.100), no gene assigned.
- NADPH + H+ + 3-oxo-cis-vacc-11-enoyl-[acyl-carrier protein] → NADP + (R)-3-hydroxy-cis-vacc-11-enoyl-[acyl-carrier protein] in the cytosol. 3-oxoacyl-[acyl-carrier-protein] reductase (n-C18:1) (EC 1.1.1.100), no gene assigned.
- NADPH + H+ + Acetoacetyl-ACP → NADP + (R)-3-Hydroxyacyl-[acyl-carrier protein] in the cytosol. 3-oxoacyl-[acyl-carrier-protein] reductase (n-C4:0) (EC 1.1.1.100), no gene assigned.
- H2O + NAD + AIR → NADH + 2 Formate + 4 H+ + 4-Amino-5-phosphomethyl-2-methylpyrimidine in the cytosol. 4-amino-2-methyl-5-phosphomethylpyrimidine synthetase, no gene assigned.
- S-Adenosyl-L-methionine + S + Dethiobiotin → L-Methionine + H+ + BIOT + 5'-Deoxyadenosine in the cytosol. Biotin synthase (EC 2.8.1.6), no gene assigned.
- ATP + 1,2-Diacyl-sn-glycerol didodecanoyl → ADP + 1,2-didodecanoyl-sn-glycerol 3-phosphate in the cytosol. diacylglycerol kinase (n-C12:0) (EC 2.7.1.107), no gene assigned.
- ATP + 1,2-Diacyl-sn-glycerol ditetradecanoyl → ADP + 1,2-ditetradecanoyl-sn-glycerol 3-phosphate in the cytosol. diacylglycerol kinase (n-C14:0) (EC 2.7.1.107), no gene assigned.
- ATP + 1,2-Diacyl-sn-glycerol ditetradec-7-enoyl → ADP + 1,2-ditetradec-7-enoyl-sn-glycerol 3-phosphate in the cytosol. diacylglycerol kinase (n-C14:1) (EC 2.7.1.107), no gene assigned.
- ATP + 1,2-Diacyl-sn-glycerol dihexadecanoyl → ADP + 1,2-dihexadecanoyl-sn-glycerol 3-phosphate in the cytosol. diacylglycerol kinase (n-C16:0) (EC 2.7.1.107), no gene assigned.
- ATP + 1,2-Diacyl-sn-glycerol dihexadec-9-enoyl → ADP + 1,2-dihexadec-9-enoyl-sn-glycerol 3-phosphate in the cytosol. diacylglycerol kinase (n-C16:1) (EC 2.7.1.107), no gene assigned.
- ATP + 1,2-Diacyl-sn-glycerol dioctadecanoyl → ADP + 1,2-dioctadecanoyl-sn-glycerol 3-phosphate in the cytosol. diacylglycerol kinase (n-C18:0) (EC 2.7.1.107), no gene assigned.
- ATP + 1,2-Diacyl-sn-glycerol dioctadec-11-enoyl → ADP + 1,2-dioctadec-11-enoyl-sn-glycerol 3-phosphate in the cytosol. diacylglycerol kinase (n-C18:1) (EC 2.7.1.107), no gene assigned.
- NADH + H+ + trans-3-cis-5-dodecenoyl-[acyl-carrier protein] → NAD + cis-dodec-5-enoyl-[acyl-carrier protein] in the cytosol. enoyl-[acyl-carrier-protein] reductase (NADH) (n-C12:1) (EC 1.3.1.9), no gene assigned.
- NADH + H+ + trans-3-cis-7-myristoleoyl-[acyl-carrier protein] → NAD + Tetradecenoyl-ACP in the cytosol. enoyl-[acyl-carrier-protein] reductase (NADH) (n-C14:1) (EC 1.3.1.9), no gene assigned.
- NADH + H+ + trans-3-cis-9-palmitoleoyl-[acyl-carrier protein] → NAD + Hexadecenoyl-ACP in the cytosol. enoyl-[acyl-carrier-protein] reductase (NADH) (n-C16:1) (EC 1.3.1.9), no gene assigned.
- NADH + H+ + trans-octadec-2-enoyl-[acyl-carrier protein] → NAD + Octadecanoyl-ACP in the cytosol. enoyl-[acyl-carrier-protein] reductase (NADH) (n-C18:0) (EC 1.3.1.9), no gene assigned.
- NADH + H+ + trans-3-cis-11-vacceoyl-[acyl-carrier protein] → NAD + Octadecenoyl-ACP in the cytosol. enoyl-[acyl-carrier-protein] reductase (NADH) (n-C18:1) (EC 1.3.1.9), no gene assigned.
- H2O + (2E)-Octadecenoyl-CoA → (S)-3-Hydroxyoctadecanoyl-CoA in the cytosol. 3-hydroxyacyl-CoA dehydratase (3-hydroxyoctadecanoyl-CoA) (EC 4.2.1.17), no gene assigned.
- H2O + Glycerophosphoserine → L-Serine + Glycerol-3-phosphate in the cytosol. Glycerophosphodiester phosphodiesterase (Glycerophosphoserine) (EC 3.1.4.46), no gene assigned.
- L-Serine + CDP-diacylglycerol → CMP + phosphatidylserine (Ecoli) in the cytosol. Phosphatidylserine syntase (Ecoli) (EC 2.7.8.8), no gene assigned.
- H+ + phosphatidylserine (Ecoli) → CO2 + Phosphatidylethanolamine (Ecoli) in the cytosol. Phosphatidylserine decarboxylase (Ecoli) (EC 4.1.1.65), no gene assigned.
- H2O + 1-Acyl-sn-glycero-3-phosphoethanolamine dodecanoyl → H+ + Glycerophosphoethanolamine + ddca in the cytosol. Lysophospholipase L1 (2-acylglycerophosphoethanolamine, n-C12:0) (periplasm) (EC 3.1.1.5), no gene assigned.
- H2O + 1-Acyl-sn-glycero-3-phosphoethanolamine tetradecanoyl → H+ + Glycerophosphoethanolamine + Myristic acid in the cytosol. Lysophospholipase L1 (2-acylglycerophosphoethanolamine, n-C14:0) (periplasm) (EC 3.1.1.5), no gene assigned.
- H2O + 1-Acyl-sn-glycero-3-phosphoethanolamine tetradec-7-enoyl → H+ + Glycerophosphoethanolamine + tetradecenoate in the cytosol. Lysophospholipase L1 (2-acylglycerophosphoethanolamine, n-C14:1) (periplasm) (EC 3.1.1.5), no gene assigned.
- H2O + 1-Acyl-sn-glycero-3-phosphoethanolamine hexadecanoyl → H+ + Palmitate + Glycerophosphoethanolamine in the cytosol. Lysophospholipase L1 (2-acylglycerophosphoethanolamine, n-C16:0) (periplasm) (EC 3.1.1.5), no gene assigned.
- H2O + 1-Acyl-sn-glycero-3-phosphoethanolamine hexadec-9-enoyl → H+ + Glycerophosphoethanolamine + hexadecenoate in the cytosol. Lysophospholipase L1 (2-acylglycerophosphoethanolamine, n-C16:1) (periplasm) (EC 3.1.1.5), no gene assigned.
- H2O + H+ + L-2-Lysophosphatidylethanolamine → Glycerophosphoethanolamine + ocdca in the cytosol. Lysophospholipase L1 (2-acylglycerophosphoethanolamine, n-C18:0) (periplasm) (EC 3.1.1.5), no gene assigned.
- H2O + L-2-Lysophosphatidylethanolamine → H+ + Glycerophosphoethanolamine + octadecenoate in the cytosol. Lysophospholipase L1 (2-acylglycerophosphoethanolamine, n-C18:1) (periplasm) (EC 3.1.1.5), no gene assigned.
- H2O + 1-Acyl-sn-glycero-3-phosphoglycerol dodecanoyl → H+ + ddca + Glycerophosphoglycerol in the cytosol. Lysophospholipase L1 (2-acylglycerophosphoglycerol, n-C12:0) (periplasm) (EC 3.1.1.5), no gene assigned.
- H2O + Glycerophosphoglycerol → Glycerol-3-phosphate + Glycerol in the cytosol. Glycerophosphodiester phosphodiesterase (Glycerophosphoglycerol) (EC 3.1.4.46), no gene assigned.
- H2O + 1-Acyl-sn-glycero-3-phosphoglycerol tetradecanoyl → H+ + Glycerophosphoglycerol + Myristic acid in the cytosol. Lysophospholipase L1 (2-acylglycerophosphoglycerol, n-C14:0) (periplasm) (EC 3.1.1.5), no gene assigned.
- H2O + 1-Acyl-sn-glycero-3-phosphoglycerol tetradec-7-enoyl → H+ + Glycerophosphoglycerol + tetradecenoate in the cytosol. Lysophospholipase L1 (2-acylglycerophosphoglycerol, n-C14:1) (periplasm) (EC 3.1.1.5), no gene assigned.
- H2O + 1-Acyl-sn-glycero-3-phosphoglycerol hexadecanoyl → H+ + Palmitate + Glycerophosphoglycerol in the cytosol. Lysophospholipase L1 (2-acylglycerophosphoglycerol, n-C16:0) (periplasm) (EC 3.1.1.5), no gene assigned.
- H2O + 1-Acyl-sn-glycero-3-phosphoglycerol hexadec-9-enoyl → H+ + Glycerophosphoglycerol + hexadecenoate in the cytosol. Lysophospholipase L1 (2-acylglycerophosphoglycerol, n-C16:1) (periplasm) (EC 3.1.1.5), no gene assigned.
- H2O + 1-Acyl-sn-glycero-3-phosphoglycerol octadecanoyl → H+ + ocdca + Glycerophosphoglycerol in the cytosol. Lysophospholipase L1 (2-acylglycerophosphoglycerol, n-C18:0) (periplasm) (EC 3.1.1.5), no gene assigned.
- H2O + 1-Acyl-sn-glycero-3-phosphoglycerol octadec-11-enoyl → H+ + Glycerophosphoglycerol + octadecenoate in the cytosol. Lysophospholipase L1 (2-acylglycerophosphoglycerol, n-C18:1) (periplasm) (EC 3.1.1.5), no gene assigned.
- ATP + L-Lysine + H+ + tRNA(Lys) → PPi + AMP + L-Lysine-tRNA (Lys) in the cytosol. Lysyl-tRNA synthetase (EC 6.1.1.6), no gene assigned.
- H2O + two disacharide linked murein units, pentapeptide crosslinked tetrapeptide (A2pm->D-ala) (middle of chain) ⇌ Ala-Ala + two disacharide linked murein units, tripeptide crosslinked tetrapeptide (A2pm->D-ala) (middle of chain) in the cytosol. murein L,D-carboxypeptidase (murein5px4p) (periplasm) (EC 3.4.17.13), no gene assigned.
- H2O + two linked disacharide pentapeptide murein units (uncrosslinked, middle of chain) ⇌ Ala-Ala + two linked disacharide pentapeptide and tripeptide murein units (uncrosslinked, middle of chain) in the cytosol. murein L,D-carboxypeptidase (murein5p5p) (periplasm) (EC 3.4.17.13), no gene assigned.
- H2O + two disacharide linked murein units, pentapeptide corsslinked tripeptide (A2pm->A2pm) (middle of chain) ⇌ Ala-Ala + two disacharide linked murein units, tripeptide crosslinked tripeptide (A2pm->A2pm) (middle of chain) in the cytosol. murein L,D-carboxypeptidase (murein5px3p) (periplasm) (EC 3.4.17.13), no gene assigned.
- H2O + dIMP → Phosphate + H+ + Deoxyinosine in the cytosol. 5'-nucleotidase (dIMP) (EC 3.1.3.5), no gene assigned.
- H2O + Phosphatidylglycerol didodecanoyl → H+ + ddca + 2-Acyl-sn-glycero-3-phosphoglycerol dodecanoyl in the cytosol. Phospholipase A1 (phosphatidylglycerol, n-C12:0) (periplasm) (EC 3.1.1.32), no gene assigned.
- H2O + 2-Acyl-sn-glycero-3-phosphoglycerol dodecanoyl → H+ + ddca + Glycerophosphoglycerol in the cytosol. Lysophospholipase L2 (2-acylglycerophosphoglycerol, n-C12:0) (EC 3.1.1.5), no gene assigned.
- H2O + Phosphatidylglycerol ditetradecanoyl → H+ + Myristic acid + 2-Acyl-sn-glycero-3-phosphoglycerol tetradecanoyl in the cytosol. Phospholipase A1 (phosphatidylglycerol, n-C14:0) (periplasm) (EC 3.1.1.32), no gene assigned.
- H2O + 2-Acyl-sn-glycero-3-phosphoglycerol tetradecanoyl → H+ + Glycerophosphoglycerol + Myristic acid in the cytosol. Lysophospholipase L2 (2-acylglycerophosphoglycerol, n-C14:0) (EC 3.1.1.5), no gene assigned.
- H2O + Phosphatidylglycerol ditetradec-7-enoyl → H+ + tetradecenoate + 2-Acyl-sn-glycero-3-phosphoglycerol tetradec-7-enoyl in the cytosol. Phospholipase A1 (phosphatidylglycerol, n-C14:1) (periplasm) (EC 3.1.1.32), no gene assigned.
- H2O + 2-Acyl-sn-glycero-3-phosphoglycerol tetradec-7-enoyl → H+ + Glycerophosphoglycerol + tetradecenoate in the cytosol. Lysophospholipase L2 (2-acylglycerophosphoglycerol, n-C14:1) (EC 3.1.1.5), no gene assigned.
- H2O + Phosphatidylglycerol dihexadecanoyl → H+ + Palmitate + 2-Acyl-sn-glycero-3-phosphoglycerol hexadecanoyl in the cytosol. Phospholipase A1 (phosphatidylglycerol, n-C16:0) (periplasm) (EC 3.1.1.32), no gene assigned.
- H2O + 2-Acyl-sn-glycero-3-phosphoglycerol hexadecanoyl → H+ + Palmitate + Glycerophosphoglycerol in the cytosol. Lysophospholipase L2 (2-acylglycerophosphoglycerol, n-C16:0) (EC 3.1.1.5), no gene assigned.
- H2O + Phosphatidylglycerol dihexadec-9-enoyl → H+ + hexadecenoate + 2-Acyl-sn-glycero-3-phosphoglycerol hexadec-9-enoyl in the cytosol. Phospholipase A1 (phosphatidylglycerol, n-C16:1) (periplasm) (EC 3.1.1.32), no gene assigned.
- H2O + 2-Acyl-sn-glycero-3-phosphoglycerol hexadec-9-enoyl → H+ + Glycerophosphoglycerol + hexadecenoate in the cytosol. Lysophospholipase L2 (2-acylglycerophosphoglycerol, n-C16:1) (EC 3.1.1.5), no gene assigned.
- H2O + Phosphatidylglycerol dioctadecanoyl → H+ + ocdca + 2-Acyl-sn-glycero-3-phosphoglycerol octadecanoyl in the cytosol. Phospholipase A1 (phosphatidylglycerol, n-C18:0) (periplasm) (EC 3.1.1.32), no gene assigned.
- H2O + 2-Acyl-sn-glycero-3-phosphoglycerol octadecanoyl → H+ + ocdca + Glycerophosphoglycerol in the cytosol. Lysophospholipase L2 (2-acylglycerophosphoglycerol, n-C18:0) (EC 3.1.1.5), no gene assigned.
- H2O + Phosphatidylglycerol dioctadec-11-enoyl → H+ + octadecenoate + 2-Acyl-sn-glycero-3-phosphoglycerol octadec-11-enoyl in the cytosol. Phospholipase A1 (phosphatidylglycerol, n-C18:1) (periplasm) (EC 3.1.1.32), no gene assigned.
- H2O + 2-Acyl-sn-glycero-3-phosphoglycerol octadec-11-enoyl → H+ + Glycerophosphoglycerol + octadecenoate in the cytosol. Lysophospholipase L2 (2-acylglycerophosphoglycerol, n-C18:1) (EC 3.1.1.5), no gene assigned.
- ATP + Phosphate + H+ ⇌ ADP + PPi in the cytosol. polyphosphate kinase (EC 2.7.4.1), no gene assigned.
- H2O + UDP-N-acetylglucosamine → UMP + N-Acetyl-D-glucosamine1-phosphate in the cytosol. UDP-N-acetyl-D-glucosamine pyrophosphohydrolase (periplasm) (EC 3.6.1.45), no gene assigned.
- H2O + UDP-galactose → UMP + D-Galactose 1-phosphate in the cytosol. UDPgalactose pyrophosphohydrolase (EC 3.6.1.45), no gene assigned.
- H2O + UDPglucuronate → UMP + D-Glucuronate 1-phosphate in the cytosol. UDP-D-glucuronate pyrophosphohydrolase (periplasm) (EC 3.6.1.45), no gene assigned.
- Amylose ⇌ Glycogen in the cytosol. 1,4-alpha-glucan branching enzyme (EC 2.4.1.18), no gene assigned.
- Glycogen ⇌ branching glycogen in the cytosol. 1,4-alpha-glucan branching enzyme (glycogen -> bglycogen) (EC 2.4.1.18), no gene assigned.
- NADH + L-Glutamyl 5-phosphate ⇌ NAD + Phosphate + L-Glutamate5-semialdehyde in the cytosol. glutamate-5-semialdehyde dehydrogenase (EC 1.2.1.41), no gene assigned.
- H2O + trans-Hexacos-2-enoyl-CoA ⇌ (S)-3-Hydroxyhexacosyl-CoA in the cytosol. 3-hydroxyacyl-CoA dehydratase (3-hydroxyhexacosyl-CoA), peroxisomal (EC 4.2.1.17), no gene assigned.
- ATP + D-Glucose → ADP + beta-D-Glucose 6-phosphate in the cytosol. Glucokinase (EC 2.7.1.2), no gene assigned.
- S + Dethiobiotin → 2 H+ + BIOT in the cytosol. biotin synthase (EC 2.8.1.6), no gene assigned.
- GTP + Mevalonic acid → GDP + 5-phosphomevalonate in the cytosol. mevalonate kinase (gtp) (EC 2.7.1.36), no gene assigned.
- 2,3-Dihydroxy-3-methylvalerate → H2O + (R)-2-Oxo-3-methylpentanoate in the cytosol. dihydroxy-acid dehydratase (2,3-dihydroxy-3-methylpentanoate) (EC 4.2.1.9), no gene assigned.
- H2O + CMP + H+ → NH3 + UMP in the cytosol. dCMP deaminase (CMP) (EC 3.5.4.12), no gene assigned.
- NAD + GTP → NADP + GDP in the cytosol. NAD kinase (GTP) (EC 2.7.1.23), no gene assigned.
- NAD + dGTP → NADP + dGDP in the cytosol. NAD kinase (dGTP) (EC 2.7.1.23), no gene assigned.
- NAD + TTP → NADP + dTDP in the cytosol. NAD kinase (dTTP) (EC 2.7.1.23), no gene assigned.
- H2O + ATP + Cbl ⇌ Phosphate + PPi + Calomide in the cytosol. cob(I)alamin adenosyltransferase (EC 2.5.1.17), no gene assigned.
- 45 CDPglycerol + N-Acetyl-beta-D-mannosaminyl-1,4-N-acetyl-D- glucosaminyldiphosphoundecaprenol → 45 CMP + Prenol-45n teichoic acid in the cytosol. CDP-glycerol:poly(glycerophosphate) glycerophosphotransferase (EC 2.7.8.12), no gene assigned.
- CO2 + Diisoheptadecanoylphosphatidylethanolamine → 2 H+ + Diisoheptadecanoylphosphatidylserine in the cytosol. isoheptadecanoyl-phosphatidylserine decarboxylase (EC 4.1.1.65), no gene assigned.
- CO2 + Dianteisoheptadecanoylphosphatidylethanolamine → 2 H+ + Dianteisoheptadecanoylphosphatidylserine in the cytosol. anteisoheptadecanoyl-phosphatidylserine decarboxylase (EC 4.1.1.65), no gene assigned.
- CO2 + Diisotetradecanoylphosphatidylethanolamine → 2 H+ + Diisotetradecanoylphosphatidylserine in the cytosol. isotetradecanoyl-phosphatidylserine decarboxylase (EC 4.1.1.65), no gene assigned.
- CO2 + Diisopentadecanoylphosphatidylethanolamine → 2 H+ + Diisopentadecanoylphosphatidylserine in the cytosol. isopentadecanoyl-phosphatidylserine decarboxylase (EC 4.1.1.65), no gene assigned.
- CO2 + Dianteisopentadecanoylphosphatidylethanolamine → 2 H+ + Dianteisopentadecanoylphosphatidylserine in the cytosol. anteisopentadecanoyl-phosphatidylserine decarboxylase (EC 4.1.1.65), no gene assigned.
- CO2 + Diisohexadecanoylphosphatidylethanolamine → 2 H+ + Diisohexadecanoylphosphatidylserine in the cytosol. isohexadecanoyl-phosphatidylserine decarboxylase (EC 4.1.1.65), no gene assigned.
- ATP + 1,2-Diisoheptadecanoyl-sn-glycerol → ADP + 1,2-diisoheptadecanoyl-sn-glycerol 3-phosphate in the cytosol. isoheptadecanoyl-Diacylglycerol kinase (EC 2.7.1.107), no gene assigned.
- ATP + 1,2-Dianteisoheptadecanoyl-sn-glycerol → ADP + 1,2-dianteisoheptadecanoyl-sn-glycerol 3-phosphate in the cytosol. anteisoheptadecanoyl-Diacylglycerol kinase (EC 2.7.1.107), no gene assigned.
- ATP + 1,2-Diisotetradecanoyl-sn-glycerol → ADP + 1,2-diisotetradecanoyl-sn-glycerol 3-phosphate in the cytosol. isotetradecanoyl-Diacylglycerol kinase (EC 2.7.1.107), no gene assigned.
- ATP + 1,2-Diisopentadecanoyl-sn-glycerol → ADP + 1,2-diisopentadecanoyl-sn-glycerol 3-phosphate in the cytosol. isopentadecanoyl-Diacylglycerol kinase (EC 2.7.1.107), no gene assigned.
- ATP + 1,2-Dianteisopentadecanoyl-sn-glycerol → ADP + 1,2-dianteisopentadecanoyl-sn-glycerol 3-phosphate in the cytosol. anteisopentadecanoyl-Diacylglycerol kinase (EC 2.7.1.107), no gene assigned.
- ATP + 1,2-Diisohexadecanoyl-sn-glycerol → ADP + 1,2-diisohexadecanoyl-sn-glycerol 3-phosphate in the cytosol. isohexadecanoyl-Diacylglycerol kinase (EC 2.7.1.107), no gene assigned.
- 24 CDPglycerol + Diglucosyl-1,2 dipalmitoylglycerol → 24 CMP + Palmitoyllipoteichoic acid (n=24), linked, unsubstituted in the cytosol. palmitoyl-lipoteichoic acid synthesis (n=24), linked, unsubstituted (EC 2.7.8.12), no gene assigned.
- 24 CDPglycerol + Diglucosyl-1,2 dimyristoylglycerol → 24 CMP + Myristoyllipoteichoic acid (n=24), linked, unsubstituted in the cytosol. myristoyl-lipoteichoic acid synthesis (n=24), linked, unsubstituted (EC 2.7.8.12), no gene assigned.
- 24 CDPglycerol + Diglucosyl-1,2 distearoylglycerol → 24 CMP + Stearoyllipoteichoic acid (n=24), linked, unsubstituted in the cytosol. stearoyl-lipoteichoic acid synthesis (n=24), linked, unsubstituted (EC 2.7.8.12), no gene assigned.
- 24 CDPglycerol + Diglucosyl-1,2 diisoheptadecanoylglycerol → 24 CMP + Isoheptadecanoyllipoteichoic acid (n=24), linked, unsubstituted in the cytosol. isoheptadecanoyl-lipoteichoic acid synthesis (n=24), linked, unsubstituted (EC 2.7.8.12), no gene assigned.
- 24 CDPglycerol + Diglucosyl-1,2 dianteisoheptadecanoylglycerol → 24 CMP + Anteisoheptadecanoyllipoteichoic acid (n=24), linked, unsubstituted in the cytosol. anteisoheptadecanoyl-lipoteichoic acid synthesis (n=24), linked, unsubstituted (EC 2.7.8.12), no gene assigned.
- 24 CDPglycerol + Diglucosyl-1,2 diisotetradecanoylglycerol → 24 CMP + Isotetradecanoyllipoteichoic acid (n=24), linked, unsubstituted in the cytosol. isotetradecanoyl-lipoteichoic acid synthesis (n=24), linked, unsubstituted (EC 2.7.8.12), no gene assigned.
- 24 CDPglycerol + Diglucosyl-1,2 diisopentadecanoylglycerol → 24 CMP + Isopentadecanoyllipoteichoic acid (n=24), linked, unsubstituted in the cytosol. isopentadecanoyl-lipoteichoic acid synthesis (n=24), linked, unsubstituted (EC 2.7.8.12), no gene assigned.
- 24 CDPglycerol + Diglucosyl-1,2 dianteisopentadecanoylglycerol → 24 CMP + Anteisopentadecanoyllipoteichoic acid (n=24), linked, unsubstituted in the cytosol. anteisopentadecanoyl-lipoteichoic acid synthesis (n=24), linked, unsubstituted (EC 2.7.8.12), no gene assigned.
- 24 CDPglycerol + Diglucosyl-1,2 diisohexadecanoylglycerol → 24 CMP + Isohexadecanoyllipoteichoic acid (n=24), linked, unsubstituted in the cytosol. isohexadecanoyl-lipoteichoic acid synthesis (n=24), linked, unsubstituted (EC 2.7.8.12), no gene assigned.
- Protoporphyrin + Iron(II) mycobactin T ⇌ Heme + 2 H+ + mycobactin T in the cytosol. Ferrochelatase, no gene assigned.
- Fe2+ + Protoporphyrin ⇌ Heme + 2 H+ in the cytosol. ferrochelatase, no gene assigned.
- Iron(II) mycobactin T ⇌ Fe2+ + mycobactin T in the cytosol. Mycobactin Fe transfer, no gene assigned.
- S-Adenosyl-L-methionine + tRNA guanine → S-Adenosyl-homocysteine + H+ + tRNA containing N1-methylguanine in the cytosol. S-Adenosyl-L-methionine:tRNA (guanine-N1-)-methyltransferase (EC 2.1.1.31), no gene assigned.
- S-Adenosyl-L-methionine + tRNA guanine → S-Adenosyl-homocysteine + tRNA containing N7-methylguanine in the cytosol. S-Adenosyl-L-methionine:tRNA (guanine-N7-)-methyltransferase (EC 2.1.1.33), no gene assigned.
- PPi + AICAR ⇌ PRPP + C04051 in the cytosol. adenine phosphoribosyltransferase (EC 2.4.2.7), no gene assigned.
- H2O + Gly-Cys → Glycine + L-Cysteine in the cytosol. Gly-Cys aminopeptidase (EC 3.4.11.2), no gene assigned.
- H2O + Gly-Leu → Glycine + L-Leucine in the cytosol. Gly-Leu aminopeptidase (EC 3.4.11.2), no gene assigned.
- H2O + Gly-Phe → Glycine + L-Phenylalanine in the cytosol. Gly-Phe aminopeptidase (EC 3.4.11.2), no gene assigned.
- H2O + Gly-Tyr → Glycine + L-Tyrosine in the cytosol. Gly-Try aminopeptidase (EC 3.4.11.2), no gene assigned.
- H2O + Crotonyl-CoA ⇌ 3-Hydroxybutyryl-CoA in the cytosol. 3-Hydroxybutyryl-CoA-hydratase, no gene assigned.
- NAD + 3-Hydroxybutyryl-CoA ⇌ NADH + H+ + Acetoacetyl-CoA in the cytosol. 3-Hydroxybutyryl-CoA-reductase, no gene assigned.
- NADP + H+ + ferrodoxin (reduced form 4:2) ⇌ NADPH + ferrodoxin (oxidized form 4:2) in the cytosol. ferredoxin-NADP reductase (EC 1.18.1.2), no gene assigned.
- 4-Aminobutanal + 1,3-Propanediamine + FADH2 → H2O + FAD + Spermidine in the cytosol. Spermidine dehydrogenase, no gene assigned.
- 2 Undecaprenyl-diphospho-N-acetylmuramoyl--N-acetylglucosamine-L-ala-D-glu-meso-2-6-diaminopimeloyl-D-ala-D-ala → 2 H+ + 2 Bactoprenyl diphosphate + two linked disacharide pentapeptide murein units (uncrosslinked, middle of chain) in the cytosol. Peptidoglycan subunit synthesis, no gene assigned.
- ATP + tRNA uridine + C15812 ⇌ PPi + AMP + C15811 + tRNA containing s2U in the cytosol. [enzyme]-S-sulfanylcysteine:tRNA-uridine sulfurtransferase(ATP-hydrolysing) (EC 2.8.1.4), no gene assigned.
- H2O + N-Acyl-L-homoserine lactone ⇌ N-Acyl-L-homoserine in the cytosol. N-acyl-L-homoserine-lactone lactonohydrolase (EC 3.1.1.81), no gene assigned.
- S-Adenosyl-L-methionine + Protein glutamate → S-Adenosyl-homocysteine + Protein glutamate methyl ester in the cytosol. S-Adenosyl-L-methionine:protein-L-glutamate O-methyltransferase (EC 2.1.1.80), no gene assigned.
- H2O + Protein glutamate methyl ester ⇌ H+ + Methanol + Protein glutamate in the cytosol. Protein-L-glutamate-O4-methyl-ester acylhydrolase (EC 3.1.1.61), no gene assigned.